Siroheme biosynthesis in Paracidovorax valerianellae

Class: Porphyrin-containing compound metabolism. Proteins placed by automatic annotation (unreviewed entries).

Other members. Genes: SAMN05192589_11919 (A0A1G7DH44)
